Methionine Metabolism in Mycoplasma gallisepticum str R low
Subsystem of EMBL GEMs Mycoplasma gallisepticum str R low, a genome-scale metabolic model of Mycoplasma gallisepticum str R low. It holds 9 reactions and 5 genes.
The model file names no subsystems; reactions are grouped by the subsystem or pathway that their identifiers have in BiGG, VMH, KEGG or MetaCyc, so a group may be only a fragment of its pathway.

1. Adenosylhomocysteinase, EC 3.3.1.1
   S-Adenosyl-L-homocysteine + H2O <=> Adenosine + L-Homocysteine  (cytosol)

2. Methionine synthase, EC 2.1.1.13
   5-Methyltetrahydrofolate + L-Homocysteine => H+ + L-Methionine + 5,6,7,8-Tetrahydrofolate  (cytosol)

3. Methionine adenosyltransferase, EC 2.5.1.6
   ATP + H2O + L-Methionine => S-Adenosyl-L-methionine + Phosphate + Diphosphate  (cytosol)
   Genes: metK

4. Methionine oxidation (spontaneous)
   Hydrogen peroxide + L-Methionine => H2O + L-Methionine Sulfoxide  (cytosol)
   Genes: none (spontaneous)

5. L-methionine-S-oxide reductase, EC 1.8.4.14
   L-Methionine Sulfoxide + Reduced thioredoxin => H2O + L-Methionine + Oxidized thioredoxin  (cytosol)
   Genes: msrB or WP_011113961.1 or (trxA and WP_011113961.1)

6. Methionine oxidation 2 (spontaneous)
   Hydrogen peroxide + L-Methionine => H2O + L-methionine-R-sulfoxide  (cytosol)
   Genes: none (spontaneous)

7. L-methionine-R-sulfoxide reductase, EC 1.8.4.14
   L-methionine-R-sulfoxide + Reduced thioredoxin => H2O + L-Methionine + Oxidized thioredoxin  (cytosol)
   Genes: msrB

8. S-adenosylhomocysteine nucleosidase, EC 3.2.2.9
   S-Adenosyl-L-homocysteine + H2O => Adenine + S-Ribosyl-L-homocysteine  (cytosol)
   Genes: D2833_RS02325

9. Cystathionine b-lyase, EC 4.4.1.8
   L-Cystathionine + H2O => L-Homocysteine + Ammonium + Pyruvate  (cytosol)